Organism: Xylella fastidiosa 9a5c. Proteins placed by automatic annotation (unreviewed entries).

Sub-pathway: L-tryptophan from chorismate
Step 1 of 5: anthranilate synthase (EC 4.1.3.27). Genes: trpE (XF_0210, Q9PGT8)
  chorismate + L-glutamine = anthranilate + pyruvate + L-glutamate + H(+) [RHEA:21732]

Pathway: L-tryptophan biosynthesis (amino-acid biosynthesis) in Xylella fastidiosa 9a5c.
